# Streptomycin biosynthesis - Desulfitobacterium hafniense DCB-2
KEGG pathway dhd00521
Organism: Desulfitobacterium hafniense DCB-2 (Prokaryotes > Bacteria > Clostridia > Desulfitobacterium)
Derived from the reference map by orthology, which does not show that the pathway is active here.
Class: Metabolism > Biosynthesis of other secondary metabolites

[dTDP-L-Rha biosynthesis, Glc-1P => dTDP-L-Rha (module M00793, complete in this genome)]
Step 1: D-Glucose 1-phosphate => dTDP-glucose. dTTP + D-Glucose 1-phosphate <=> Diphosphate + dTDP-glucose (R02328, EC 2.7.7.24). Catalysed by glucose-1-phosphate thymidylyltransferase: Dhaf_4472.
Step 2: dTDP-glucose => dTDP-4-oxo-6-deoxy-D-glucose. dTDP-glucose <=> dTDP-4-oxo-6-deoxy-D-glucose + H2O (R06513, EC 4.2.1.46). Catalysed by dTDP-glucose 4,6-dehydratase: Dhaf_0893, Dhaf_4468.
Step 3: dTDP-4-oxo-6-deoxy-D-glucose <=> dTDP-4-dehydro-beta-L-rhamnose (R06514, EC 5.1.3.13). Catalysed by dTDP-4-dehydrorhamnose 3,5-epimerase: Dhaf_4171, Dhaf_4471.
Step 4: dTDP-4-dehydro-beta-L-rhamnose => dTDP-L-rhamnose. dTDP-L-rhamnose + NADP+ <=> dTDP-4-dehydro-beta-L-rhamnose + NADPH + H+ (R02777, EC 1.1.1.133). Catalysed by dTDP-4-dehydrorhamnose reductase: Dhaf_4467.

[Further reactions]
D-Glucose 1-phosphate <=> D-Glucose 6-phosphate (R08639, EC 5.4.2.2). Catalysed by phosphoglucomutase: Dhaf_2815.
D-Glucose => D-Glucose 6-phosphate. ATP + D-Glucose <=> ADP + D-Glucose 6-phosphate (R00299, EC 2.7.1.2). Catalysed by glucokinase: Dhaf_3171.

[Modules complete in this genome]
dTDP-L-Rha biosynthesis, Glc-1P => dTDP-L-Rha (M00793)
